A KEGG organism pathway
Organism: Iodobacter fluviatilis (Prokaryotes > Bacteria > Betaproteobacteria > Iodobacter)
Genes are placed on KEGG's reference pathway by orthology. The organism may not use every step.
Only part of this genome's gene assignments is listed here.

Reaction sequence 1 (genes listed for only part of it):
1) D-Fructose 6-phosphate => D-Glucosamine 6-phosphate. L-Glutamine + D-Fructose 6-phosphate <=> L-Glutamate + D-Glucosamine 6-phosphate (R00768, EC 2.6.1.16). Catalysed by glutamine---fructose-6-phosphate transaminase (isomerizing): glmS (C1H71_02190).
2) D-Glucosamine 6-phosphate <=> alpha-D-Glucosamine 1-phosphate. Reaction R02060.
3) alpha-D-Glucosamine 1-phosphate => N-Acetyl-alpha-D-glucosamine 1-phosphate. Acetyl-CoA + alpha-D-Glucosamine 1-phosphate <=> CoA + N-Acetyl-alpha-D-glucosamine 1-phosphate (R05332, EC 2.3.1.157). Catalysed by bifunctional UDP-N-acetylglucosamine pyrophosphorylase / glucosamine-1-phosphate N-acetyltransferase: glmU (C1H71_08955).
4) N-Acetyl-alpha-D-glucosamine 1-phosphate => UDP-N-acetyl-alpha-D-glucosamine. UTP + N-Acetyl-alpha-D-glucosamine 1-phosphate <=> Diphosphate + UDP-N-acetyl-alpha-D-glucosamine (R00416, EC 2.7.7.23). Catalysed by bifunctional UDP-N-acetylglucosamine pyrophosphorylase / glucosamine-1-phosphate N-acetyltransferase: glmU.
5) UDP-N-acetyl-alpha-D-glucosamine => UDP-N-acetyl-3-(1-carboxyvinyl)-D-glucosamine. Phosphoenolpyruvate + UDP-N-acetyl-alpha-D-glucosamine <=> UDP-N-acetyl-3-(1-carboxyvinyl)-D-glucosamine + Orthophosphate (R00660, EC 2.5.1.7). Catalysed by UDP-N-acetylglucosamine 1-carboxyvinyltransferase: murA (C1H71_09385).
6) UDP-N-acetyl-3-(1-carboxyvinyl)-D-glucosamine => UDP-N-acetylmuramate. UDP-N-acetylmuramate + NAD+ <=> UDP-N-acetyl-3-(1-carboxyvinyl)-D-glucosamine + NADH + H+ (R03191, EC 1.3.1.98). Catalysed by UDP-N-acetylmuramate dehydrogenase: C1H71_04710. Alternatively: UDP-N-acetylmuramate + NADP+ <=> UDP-N-acetyl-3-(1-carboxyvinyl)-D-glucosamine + NADPH + H+ (R03192, EC 1.3.1.98). Catalysed by UDP-N-acetylmuramate dehydrogenase: C1H71_04710.

Further reactions:
D-Glucose 1-phosphate <=> UDP-glucose. UTP + D-Glucose 1-phosphate <=> Diphosphate + UDP-glucose (R00289, EC 2.7.7.9). Catalysed by UTP--glucose-1-phosphate uridylyltransferase: galU (C1H71_16615).
UDP-glucose <=> UDP-alpha-D-galactose (R00291, EC 5.1.3.2). Catalysed by UDP-glucose 4-epimerase: galE (C1H71_04085).
D-Glucosamine 6-phosphate => D-Fructose 6-phosphate. D-Glucosamine 6-phosphate + H2O <=> D-Fructose 6-phosphate + Ammonia (R00765, EC 3.5.99.6). Catalysed by glucosamine-6-phosphate deaminase: nagB (C1H71_01165).
Chitobiose => N-Acetyl-D-glucosamine. Chitobiose + H2O <=> 2 N-Acetyl-D-glucosamine (R00022, EC 3.2.1.52). Catalysed by hexosaminidase: C1H71_11350.
D-Glucose 1-phosphate <=> ADP-glucose. ATP + D-Glucose 1-phosphate <=> Diphosphate + ADP-glucose (R00948, EC 2.7.7.27). Catalysed by glucose-1-phosphate adenylyltransferase: glgC (C1H71_14780).
D-Glucose 1-phosphate <=> CDP-glucose. CTP + D-Glucose 1-phosphate <=> Diphosphate + CDP-glucose (R00956, EC 2.7.7.33). Catalysed by glucose-1-phosphate cytidylyltransferase: rfbF (C1H71_16620).
D-Glucose 1-phosphate => dTDP-glucose. dTTP + D-Glucose 1-phosphate <=> Diphosphate + dTDP-glucose (R02328, EC 2.7.7.24). Catalysed by glucose-1-phosphate thymidylyltransferase: rfbA (C1H71_05910).
D-Fructose => D-Fructose 6-phosphate. ATP + D-Fructose <=> ADP + D-Fructose 6-phosphate (R00760, EC 2.7.1.4). Catalysed by fructokinase: C1H71_14640.
D-Glucose => alpha-D-Glucose 6-phosphate. Protein N(pi)-phospho-L-histidine + D-Glucose <=> Protein histidine + alpha-D-Glucose 6-phosphate (R02738, EC 2.7.1.199). Catalysed by glucose PTS system EIICB or EIICBA component: C1H71_08825.
N-Acetyl-D-galactosamine => N-Acetyl-D-galactosamine 6-phosphate. N-Acetyl-D-galactosamine + Protein N(pi)-phospho-L-histidine <=> N-Acetyl-D-galactosamine 6-phosphate + Protein histidine (R08366, EC 2.7.1.-). Catalysed by N-acetylgalactosamine PTS system EIIA component: C1H71_00815; N-acetylgalactosamine PTS system EIIB component: C1H71_00830.
N-Acetyl-D-galactosamine 6-phosphate => D-Galactosamine 6-phosphate. N-Acetyl-D-galactosamine 6-phosphate + H2O <=> D-Galactosamine 6-phosphate + Acetate (R05168, EC 3.5.1.-). Catalysed by N-acetylgalactosamine-6-phosphate deacetylase: nagA (C1H71_00810).
D-Galactosamine => D-Galactosamine 6-phosphate. D-Galactosamine + Protein N(pi)-phospho-L-histidine <=> D-Galactosamine 6-phosphate + Protein histidine (R08367, EC 2.7.1.-). Catalysed by N-acetylgalactosamine PTS system EIIA component: C1H71_00815.

The pathway described above: Amino sugar and nucleotide sugar metabolism - Iodobacter fluviatilis
KEGG pathway ifl00520
Class: Metabolism > Glycan biosynthesis and metabolism

Modules complete in this genome:
UDP-Glc biosynthesis, Glc => UDP-Glc (M00549)
UDP-GlcNAc biosynthesis, prokaryotes, Fru-6P => UDP-GlcNAc (M00909)
UDP-MurNAc biosynthesis, Fru-6P => UDP-MurNAc (M00995)
